Organism: Panicum hallii
Source: MapMan bin assignment (PLAZA 5.0)

Genes assigned to this bin (1):
- Pahal.9G551100

MapMan bin: Protein biosynthesis > organelle machinery > plastidial ribosome > large ribosomal subunit proteome > component psRPL15
Identifier: 17.7.2.1.13
Parent bin: Protein biosynthesis > organelle machinery > plastidial ribosome > large ribosomal subunit proteome
